A KEGG organism pathway
Organism: Sulfitobacter indolifex (Prokaryotes > Bacteria > Alphaproteobacteria > Sulfitobacter)
Derived from the reference map by orthology, which does not show that the pathway is active here.

Reaction sequence 1 (genes listed for only part of it)
(1) L-Aspartate => 4-Phospho-L-aspartate. ATP + L-Aspartate <=> ADP + 4-Phospho-L-aspartate (R00480, EC 2.7.2.4). Catalysed by aspartate kinase: DSM14862_00843, ask (DSM14862_03236).
(2) 4-Phospho-L-aspartate => L-Aspartate 4-semialdehyde. L-Aspartate 4-semialdehyde + Orthophosphate + NADP+ <=> 4-Phospho-L-aspartate + NADPH + H+ (R02291, EC 1.2.1.11). Catalysed by aspartate-semialdehyde dehydrogenase: asd2 (DSM14862_00373).
(3) L-Aspartate 4-semialdehyde <=> L-Homoserine. L-Homoserine + NAD+ <=> L-Aspartate 4-semialdehyde + NADH + H+ (R01773, EC 1.1.1.3). Catalysed by homoserine dehydrogenase: hom (DSM14862_01030). Alternatively: L-Homoserine + NADP+ <=> L-Aspartate 4-semialdehyde + NADPH + H+ (R01775, EC 1.1.1.3). Catalysed by homoserine dehydrogenase: hom.
(4) L-Homoserine <=> O-Succinyl-L-homoserine. Succinyl-CoA + L-Homoserine <=> CoA + O-Succinyl-L-homoserine (R01777, EC 2.3.1.46). Catalysed by homoserine O-succinyltransferase/O-acetyltransferase: metAA (DSM14862_01370).
(5) O-Succinyl-L-homoserine => L-Cystathionine. O-Succinyl-L-homoserine + L-Cysteine <=> L-Cystathionine + Succinate (R03260, EC 2.5.1.48). Catalysed by cystathionine gamma-synthase: metB (DSM14862_02009).
(6) From the product of step 3: L-Homoserine => O-Phospho-L-homoserine. Reaction R01771. No gene is listed for this step.
(7) O-Phospho-L-homoserine => L-Cystathionine. Reaction R13363. No gene is listed for this step.
(8) L-Cystathionine => L-Homocysteine. L-Cystathionine + H2O <=> L-Homocysteine + Ammonia + Pyruvate (R01286, EC 4.4.1.13). Catalysed by cysteine-S-conjugate beta-lyase: patB (DSM14862_03090).
(9) L-Homocysteine => L-Methionine. 5-Methyltetrahydrofolate + L-Homocysteine <=> Tetrahydrofolate + L-Methionine (R00946, EC 2.1.1.13). Catalysed by 5-methyltetrahydrofolate--homocysteine methyltransferase: acsE (DSM14862_01463), metH_1 (DSM14862_01588).

Reaction sequence 2
(1) L-Serine <=> O-Acetyl-L-serine. L-Serine + Acetyl-CoA <=> O-Acetyl-L-serine + CoA (R00586, EC 2.3.1.30). Catalysed by serine O-acetyltransferase: cysE (DSM14862_01824).
(2) O-Acetyl-L-serine + Hydrogen sulfide => L-Cysteine. O-Acetyl-L-serine + Hydrogen sulfide <=> L-Cysteine + Acetate (R00897, EC 2.5.1.47). Catalysed by cysteine synthase: cysK (DSM14862_01551), dcsD (DSM14862_02724).

Reaction sequence 3 (genes listed for only part of it)
(1) L-Methionine => S-Adenosyl-L-methionine. Orthophosphate + Diphosphate + S-Adenosyl-L-methionine <=> ATP + L-Methionine + H2O (R00177, EC 2.5.1.6). Catalysed by S-adenosylmethionine synthetase: metK (DSM14862_02326).
(2) S-Adenosyl-L-methionine => S-Adenosyl-L-homocysteine. Reaction R04858. No gene is listed for this step.
(3) S-Adenosyl-L-homocysteine => L-Homocysteine. S-Adenosyl-L-homocysteine + H2O <=> Adenosine + L-Homocysteine (R00192, EC 3.13.2.1). Catalysed by adenosylhomocysteinase: ahcY (DSM14862_00106).
(4) L-Serine + L-Homocysteine => L-Cystathionine. Reaction R01290. No gene is listed for this step.

Further reactions
- 5'-Methylthioadenosine => S-Methyl-5-thio-D-ribose 1-phosphate. 5'-Methylthioadenosine + Orthophosphate <=> Adenine + S-Methyl-5-thio-D-ribose 1-phosphate (R01402, EC 2.4.2.28). Catalysed by 5'-methylthioadenosine phosphorylase: mtnP (DSM14862_00831); purine-nucleoside/S-methyl-5'-thioadenosine phosphorylase / adenosine deaminase: yfiH (DSM14862_00702).
- L-Methionine => Methanethiol. L-Methionine + H2O <=> Methanethiol + Ammonia + 2-Oxobutanoate (R00654, EC 4.4.1.11). Catalysed by methionine-gamma-lyase: mdeA (DSM14862_04007).
- Methanethiol => L-Methionine. O-Acetyl-L-homoserine + Methanethiol <=> L-Methionine + Acetate (R00651, EC 2.5.1.49). Catalysed by O-acetylhomoserine (thiol)-lyase: mgl (DSM14862_02136).
- L-Homoserine => O-Acetyl-L-homoserine. Acetyl-CoA + L-Homoserine <=> CoA + O-Acetyl-L-homoserine (R01776, EC 2.3.1.31). Catalysed by homoserine O-succinyltransferase/O-acetyltransferase: metAA.
- O-Acetyl-L-homoserine => L-Homocysteine. O-Acetyl-L-homoserine + Hydrogen sulfide <=> L-Homocysteine + Acetate (R01287, EC 2.5.1.49). Catalysed by O-acetylhomoserine (thiol)-lyase: mgl.
- O-Acetyl-L-homoserine => L-Homocysteine. O-Acetyl-L-homoserine + Thiosulfate + Thioredoxin + H+ <=> L-Homocysteine + Sulfite + Thioredoxin disulfide + Acetate (R02026). Catalysed by cystathionine gamma-synthase: metB; O-acetylhomoserine (thiol)-lyase: mgl.
- O-Acetyl-L-homoserine => L-Cystathionine. O-Acetyl-L-homoserine + L-Cysteine <=> L-Cystathionine + Acetate (R03217, EC 2.5.1.48). Catalysed by cystathionine gamma-synthase: metB.
- O-Succinyl-L-homoserine => 2-Oxobutanoate. O-Succinyl-L-homoserine + H2O <=> 2-Oxobutanoate + Succinate + Ammonia (R00999, EC 2.5.1.48). Catalysed by cystathionine gamma-synthase: metB.
- 2-Oxobutanoate <=> (S)-2-Aminobutanoate. (S)-2-Aminobutanoate + 2-Oxoglutarate <=> 2-Oxobutanoate + L-Glutamate (R10991, EC 2.6.1.42). Catalysed by branched-chain amino acid aminotransferase: ilvE_1 (DSM14862_00258), ilvE_2 (DSM14862_02459).
- (S)-2-Aminobutanoate => gamma-L-Glutamyl-L-2-aminobutyrate. ATP + L-Glutamate + (S)-2-Aminobutanoate <=> ADP + Orthophosphate + gamma-L-Glutamyl-L-2-aminobutyrate (R10993, EC 6.3.2.2). Catalysed by glutamate---cysteine ligase: egtA (DSM14862_00617).
- O-Succinyl-L-homoserine => L-Homocysteine. O-Succinyl-L-homoserine + Hydrogen sulfide <=> L-Homocysteine + Succinate (R01288, EC 2.5.1.48, 2.5.1.-). Catalysed by cystathionine gamma-synthase: metB; O-succinylhomoserine sulfhydrylase: metZ (DSM14862_01055).
- L-Cysteine <=> Pyruvate. L-Cysteine + H2O <=> Hydrogen sulfide + Pyruvate + Ammonia (R00782, EC 4.4.1.13). Catalysed by cysteine-S-conjugate beta-lyase: patB.
- 3-Sulfino-L-alanine => 3-Sulfinylpyruvate. 3-Sulfino-L-alanine + 2-Oxoglutarate <=> 3-Sulfinylpyruvate + L-Glutamate (R02619, EC 2.6.1.1). Catalysed by aspartate aminotransferase: DSM14862_00954, aspB (DSM14862_03574); aspartate aminotransferase: tyrB (DSM14862_00333).
- Mercaptopyruvate => Pyruvate. Mercaptopyruvate + Thioredoxin <=> Hydrogen sulfide + Pyruvate + Thioredoxin disulfide (R03105, EC 2.8.1.2). Catalysed by thiosulfate/3-mercaptopyruvate sulfurtransferase: sseA (DSM14862_00332).
- L-Cysteine <=> Mercaptopyruvate. L-Cysteine + 2-Oxoglutarate <=> Mercaptopyruvate + Glutamate (R00896, EC 2.6.1.1). Catalysed by aspartate aminotransferase: DSM14862_00954, aspB; aspartate aminotransferase: tyrB.
- L-Cysteate <=> 3-Sulfopyruvate. L-Cysteate + 2-Oxoglutarate <=> 3-Sulfopyruvate + L-Glutamate (R02433, EC 2.6.1.1). Catalysed by aspartate aminotransferase: DSM14862_00954, aspB; aspartate aminotransferase: tyrB.
- L-Cysteate => HSO3- + Pyruvate. L-Cysteate + H2O <=> Pyruvate + HSO3- + Ammonia (R07634, EC 4.4.1.25). Catalysed by L-cysteate sulfo-lyase: cuyA (DSM14862_01602).
- L-Cystine => Thiocysteine. L-Cystine + H2O <=> Pyruvate + Ammonia + Thiocysteine (R02408, EC 4.4.1.13). Catalysed by cysteine-S-conjugate beta-lyase: patB.
- L-Serine => Dehydroalanine. L-Serine <=> Dehydroalanine + H2O (R00590, EC 4.3.1.17). Catalysed by L-serine dehydratase: tdcG (DSM14862_01034).
- O-Phospho-L-serine <=> 3-Phosphonooxypyruvate. O-Phospho-L-serine + 2-Oxoglutarate <=> 3-Phosphonooxypyruvate + L-Glutamate (R04173, EC 2.6.1.52). Catalysed by phosphoserine aminotransferase: serC (DSM14862_03242).
- 3-Phosphonooxypyruvate <=> 3-Phospho-D-glycerate. 3-Phospho-D-glycerate + NAD+ <=> 3-Phosphonooxypyruvate + NADH + H+ (R01513, EC 1.1.1.95). Catalysed by D-3-phosphoglycerate dehydrogenase / 2-oxoglutarate reductase: DSM14862_02076, serA (DSM14862_03243).
- O-Phospho-L-serine => L-Cysteine. O-Phospho-L-serine + Hydrogen sulfide <=> L-Cysteine + Orthophosphate (R07274, EC 2.5.1.47). Catalysed by cysteine synthase: cysK, dcsD.
- L-Methionine S-oxide => L-Methionine. L-Methionine + Thioredoxin disulfide + H2O <=> L-Methionine S-oxide + Thioredoxin (R02025, EC 1.8.4.14). Catalysed by L-methionine (R)-S-oxide reductase: msrC (DSM14862_00419).
- (2R)-3-Sulfolactate <=> 3-Sulfopyruvate. (2R)-3-Sulfolactate + NAD+ <=> 3-Sulfopyruvate + NADH + H+ (R07136, EC 1.1.1.37). Catalysed by malate dehydrogenase: mdh_2 (DSM14862_02483).
- D-Cysteate + H2O <=> Pyruvate + HSO3- + Ammonia (R13759). Catalysed by L-cysteate sulfo-lyase: cuyA.

Compounds on the reference map, across all species
S-Adenosyl-L-methionine; S-Adenosyl-L-homocysteine; Pyruvate; L-Alanine; L-Aspartate; Glutathione; Sulfate; L-Serine; L-Methionine; Sulfite; L-Cysteine; 2-Oxobutanoate; L-Homocysteine; 5'-Methylthioadenosine; 3-Phospho-D-glycerate; L-Homoserine; Hydrogen sulfide; Methanethiol; L-Aspartate 4-semialdehyde; L-Cystine; L-Cysteate; 3-Sulfino-L-alanine; D-Cysteine; Mercaptopyruvate; O-Acetyl-L-serine; O-Phospho-L-serine; O-Acetyl-L-homoserine; O-Succinyl-L-homoserine; S-Adenosylmethioninamine; 4-Methylthio-2-oxobutanoic acid; 1-Aminocyclopropane-1-carboxylate; L-Homocystine; Thiocysteine; Dehydroalanine; L-Cystathionine; (S)-2-Aminobutanoate; L-Methionine S-oxide; 4-Phospho-L-aspartate; 5-Methylthio-D-ribose; N-Formylmethionine; 3-Phosphonooxypyruvate; S-Inosyl-L-homocysteine; S-Ribosyl-L-homocysteine; S-Methyl-5-thio-D-ribose 1-phosphate; S-Methyl-5-thio-D-ribulose 1-phosphate; Nicotianamine; Aminoacyl-L-methionine; S-Glutathionyl-L-cysteine; 3-Sulfinylpyruvate; 3-Sulfopyruvate; 3-Mercaptolactate; S-Sulfo-L-cysteine; Ethylene; 3-(Methylthio)propanoate; Sulfur dioxide; 1-Deoxy-D-xylulose 5-phosphate; HSO3-; (S)-3-Sulfolactate; (2R)-3-Sulfolactate; 1,2-Dihydroxy-5-(methylthio)pent-1-en-3-one; 2,3-Diketo-5-methylthiopentyl-1-phosphate; 2-Hydroxy-3-keto-5-methylthiopentenyl-1-phosphate; N-Acyl-L-homoserine lactone; 5'-S-Methyl-5'-thioinosine; gamma-L-Glutamyl-L-2-aminobutyrate; Ophthalmate; S-Methyl-1-thio-D-xylulose 5-phosphate

Name of this pathway: Cysteine and methionine metabolism - Sulfitobacter indolifex
KEGG pathway sinl00270
Class: Metabolism > Amino acid metabolism

Cysteine and methionine are sulfur-containing amino acids. Cysteine is synthesized from serine through different pathways in different organism groups. In bacteria and plants, cysteine is converted from serine (via acetylserine) by transfer of hydrogen sulfide. In animals, methionine-derived homocysteine is used as sulfur source and its condensation product with serine (cystathionine) is converted to cysteine. Cysteine is metabolized to pyruvate in multiple routes. Methionine is an essential amino acid, which animals cannot synthesize. In bacteria and plants, methionine is synthesized from aspartate. S-Adenosylmethionine (SAM), synthesized from methionine and ATP, is a methyl group donor in many important transfer reactions including DNA methylation for regulation of gene expression. SAM may also be used to regenerate methionine in the methionine salvage pathway.

Modules complete in this genome
- Cysteine biosynthesis, serine => cysteine (M00021)
- Methionine biosynthesis, aspartate => homoserine => methionine (M00017)

Related pathways
- Glycolysis / Gluconeogenesis; Alanine, aspartate and glutamate metabolism; Glycine, serine and threonine metabolism; Valine, leucine and isoleucine biosynthesis; Taurine and hypotaurine metabolism; Glutathione metabolism; Pyruvate metabolism; Propanoate metabolism; Pantothenate and CoA biosynthesis; Terpenoid backbone biosynthesis; Sulfur metabolism
